Methylorubrum extorquens NBC_00404
==================================

Carbohydrate-active enzymes of this genome, by CAZy family (locus or protein name [GenBank protein]).
Taxonomy ID: 408
Lineage: cellular organisms; Bacteria; Pseudomonadati; Pseudomonadota; Alphaproteobacteria; Hyphomicrobiales; Methylobacteriaceae; Methylorubrum
Glycoside Hydrolases (GH) in 43 proteins; GlycosylTransferases (GT) in 81 proteins; Carbohydrate Esterases (CE) in 3 proteins; Auxiliary Activitys (AA) in 1 proteins; Carbohydrate-Binding Modules (CBM) in 10 proteins

GH3
  OKC48_15430 (NagZ) [UYW24669.1]
  OKC48_10380 [UYW28891.1]
GH5
  OKC48_25885 [UYW26634.1]
  OKC48_25940 [UYW26643.1]
GH8
  OKC48_03605 [UYW27623.1]
GH13
  OKC48_08100 [UYW28466.1]
  OKC48_11695 (TreS) [UYW29129.1]
GH13+GH13
  OKC48_11690 [UYW29128.1]
GH15
  OKC48_21630 [UYW25844.1]
  OKC48_20255 [UYW25585.1]
  OKC48_02395 [UYW27419.1]
GH19
  OKC48_21940 [UYW25905.1]
GH23
  OKC48_14355 [UYW24463.1]
  OKC48_15770 [UYW24734.1]
  OKC48_06640 [UYW28193.1]
  OKC48_09525 [UYW28735.1]
  OKC48_11515 [UYW29096.1]
  OKC48_10590 [UYW28932.1]
GH24
  OKC48_16490 [UYW24871.1]
  OKC48_20605 [UYW25649.1]
  OKC48_06910 [UYW28244.1]
  OKC48_07515 [UYW28354.1]
  OKC48_04075 [UYW27697.1]
  OKC48_04000 [UYW27683.1]
GH25
  OKC48_18085 [UYW25167.1]
GH65
  OKC48_24570 (fragment) [UYW26399.1]
  OKC48_24560 [UYW26397.1]
GH77+GH13
  OKC48_11685 [UYW29127.1]
GH102
  OKC48_04950 [UYW27870.1]
GH103
  OKC48_14775 [UYW24546.1]
  OKC48_23160 [UYW26136.1]
  OKC48_01210 [UYW27199.1]
  OKC48_13460 [UYW29463.1]
GH176
  OKC48_05275 [UYW27935.1]
GH186
  OKC48_08190 [UYW28484.1]
  OKC48_12430 [UYW29269.1]
  OKC48_17070 [UYW24982.1]
GHnc
  OKC48_27065 [UYW26844.1]
GT1
  OKC48_08630 [UYW28565.1]
GT2
  OKC48_19680 [UYW25474.1]
  OKC48_14930 [UYW24577.1]
  OKC48_14530 [UYW24497.1]
  OKC48_24995 [UYW26473.1]
  OKC48_18635 [UYW25270.1]
  OKC48_14925 [UYW24576.1]
  OKC48_15610 [UYW24702.1]
  OKC48_20375 [UYW25609.1]
  OKC48_16890 [UYW24948.1]
  OKC48_19485 [UYW25437.1]
  OKC48_17075 (MdoH) [UYW24983.1]
  OKC48_01835 [UYW27312.1]
  OKC48_02170 [UYW27375.1]
  OKC48_03595 (BcsA) [UYW27621.1]
  OKC48_25935 [UYW26642.1]
  OKC48_00205 [UYW27010.1]
  OKC48_02195 [UYW27380.1]
  OKC48_26840 [UYW26800.1]
  OKC48_01550 [UYW27262.1]
  OKC48_26835 [UYW26799.1]
  OKC48_25665 [UYW26600.1]
  OKC48_07055 [UYW28265.1]
  OKC48_12435 (MdoH) [UYW29270.1]
GT2+GT2
  OKC48_19930 [UYW25523.1]
  OKC48_06740 [UYW28212.1]
GT2+GT4
  OKC48_17150 [UYW24994.1]
  OKC48_00140 [UYW26998.1]
GT2+GTnc
  OKC48_09070 [UYW28649.1]
GT4
  OKC48_22380 [UYW25990.1]
  OKC48_24980 [UYW26470.1]
  OKC48_21685 [UYW25855.1]
  OKC48_24970 [UYW26468.1]
  OKC48_25000 [UYW26474.1]
  OKC48_22560 [UYW26025.1]
  OKC48_24975 [UYW26469.1]
  OKC48_07835 [UYW28414.1]
  OKC48_25945 [UYW26644.1]
  OKC48_25240 [UYW26520.1]
  OKC48_06240 [UYW28115.1]
  OKC48_05280 [UYW27936.1]
  OKC48_02200 [UYW27381.1]
  OKC48_06560 [UYW28178.1]
  OKC48_05265 [UYW27933.1]
  OKC48_10105 [UYW28841.1]
  OKC48_11550 [UYW29103.1]
  OKC48_09105 [UYW28656.1]
  OKC48_09100 [UYW28655.1]
GT4+GT4
  OKC48_03770 [UYW27641.1]
GT5
  OKC48_08095 (GlgA) [UYW28465.1]
GT19
  OKC48_22845 (LpxB) [UYW26080.1]
GT20
  OKC48_04895 [UYW27859.1]
GT21
  OKC48_15720 (HpnI) [UYW24724.1]
  OKC48_27470 [UYW26921.1]
GT26
  OKC48_19260 [UYW25392.1]
  OKC48_22555 [UYW26024.1]
  OKC48_25930 [UYW26641.1]
GT28
  OKC48_12870 (MurG) [UYW29350.1]
GT30
  OKC48_13015 [UYW29379.1]
GT35
  OKC48_08105 [UYW28467.1]
GT41
  OKC48_12205 [UYW29226.1]
GT51
  OKC48_17000 [UYW24969.1]
  OKC48_23360 [UYW26172.1]
  OKC48_02260 [UYW27393.1]
  OKC48_03895 (PbpC) [UYW27665.1]
  OKC48_00635 [UYW27095.1]
  OKC48_27430 [UYW26914.1]
  OKC48_10460 (MtgA) [UYW28906.1]
GT107
  OKC48_10495 [UYW28913.1]
GT119
  OKC48_12865 [UYW29349.1]
GTnc
  OKC48_24965 [UYW26467.1]
  OKC48_24985 [UYW26471.1]
  OKC48_20205 [UYW25575.1]
  OKC48_06105 (fragment) [UYW28090.1]
  OKC48_05100 [UYW27900.1]
  OKC48_00145 [UYW26999.1]
  OKC48_12925 [UYW29361.1]
GTnc+CBM47
  OKC48_21965 [UYW25910.1]
CE4
  OKC48_05900 (PuuE) [UYW28051.1]
CE9
  OKC48_20265 (NagA) [UYW25587.1]
CE11
  OKC48_12915 (LpxC) [UYW29359.1]
CBM13
  OKC48_24455 [UYW26380.1]
CBM13+AA5
  OKC48_24450 [UYW26379.1]
CBM48+GH13
  OKC48_14095 (GlgX) [UYW24415.1]
  OKC48_04890 (GlgX) [UYW27858.1]
  OKC48_11700 (GlgB) [UYW29130.1]
  OKC48_11680 (TreZ) [UYW29126.1]
CBM50
  OKC48_23190 [UYW26141.1]
CBMnc+CBM57+CBM57+CBM57
  OKC48_19220 [UYW25384.1]